A KEGG organism pathway
Organism: Clostridium butyricum (Prokaryotes > Bacteria > Clostridia > Clostridium)
Derived from the reference map by orthology, which does not show that the pathway is active here.

[Genes]
- ATN24_02385: DNA-directed RNA polymerase subunit beta [K03043; EC 2.7.7.6]
- ATN24_02390: DNA-directed RNA polymerase subunit beta' [K03046; EC 2.7.7.6]
- ATN24_02565: DNA-directed RNA polymerase subunit alpha [K03040; EC 2.7.7.6]
- ATN24_07345: DNA-directed RNA polymerase subunit omega [K03060; EC 2.7.7.6]

This pathway is RNA polymerase - Clostridium butyricum.
KEGG pathway cbut03020
Class: Genetic Information Processing > Transcription
